Prdm10
Organism: Rattus norvegicus (translated from human by orthology)
Identifier: A0A8I6A7P1

Regulation collected from pathway and interaction resources:
1. A6J4J4 acts on Prdm10 [SPIKE; PMID 17525332]
2. Creb1 (Cyclic AMP-responsive element-binding protein 1) activates Prdm10 [SPIKE; PMID 20864035]
3. Signalling regulators without a cited paper, each activates Prdm10: Clk2, Nek3, Tnni3k [PhosphoNetworks, Wang]
4. Foxp3 regulates transcription of Prdm10 [HTRIdb; PMID 20554955]